Organism: Methanothermobacter thermautotrophicus str. Delta H. Proteins placed by automatic annotation (unreviewed entries).

Sub-pathway: L-threonine from L-aspartate
Step 1 of 5: aspartate kinase (EC 2.7.2.4). Genes: MTH_802 (O26893)
  L-aspartate + ATP = 4-phospho-L-aspartate + ADP [RHEA:23776]
Step 5 of 5: threonine synthase (EC 4.2.3.1). Genes: MTH_253 (O26354)
  O-phospho-L-homoserine + H2O = L-threonine + phosphate [RHEA:10840]

Not placed at a step:
Other members. Genes: MTH_417 (O26517), MTH_1232 (O27300)

Pathway: L-threonine biosynthesis (amino-acid biosynthesis) in Methanothermobacter thermautotrophicus str. Delta H.
